Organism: Rhynochetos jubatus. Proteins placed by automatic annotation (unreviewed entries).

Sub-pathway: L-homocysteine from S-adenosyl-L-homocysteine
Step 1 of 1: adenosylhomocysteinase (EC 3.13.2.1). Genes: Ahcya (RHYJUB_R01183, A0A7K6RGI9), Ahcyl2 (RHYJUB_R06368, A0A7K6S0T8), Ahcyl1 (RHYJUB_R08180, A0A7K6S4W4)
  S-adenosyl-L-homocysteine + H2O = L-homocysteine + adenosine [RHEA:21708]

Pathway: L-homocysteine biosynthesis (amino-acid biosynthesis) in Rhynochetos jubatus.
